# Nucleotide excision repair - Borreliella garinii CIP 103362
KEGG pathway bgc03420
Organism: Borreliella garinii CIP 103362 (Prokaryotes > Bacteria > Spirochaetota > Borreliella)
The steps and any description are KEGG's general ones. This genome's genes are matched to them by orthology.
Class: Genetic Information Processing > Replication and repair

## Genes
BLA33_01130: transcription-repair coupling factor [K03723; EC 5.6.2.4]
BLA33_00040: excinuclease ABC subunit A [K03701]
BLA33_00045: excinuclease ABC subunit B [K03702]
BLA33_02000: excinuclease ABC subunit C [K03703]
BLA33_01230: AAA family ATPase [K03657; EC 5.6.2.4]
BLA33_02595: DNA helicase [K03657; EC 5.6.2.4]
BLA33_01535: DNA polymerase I [K02335; EC 2.7.7.7]
ligA (BLA33_01515): DNA ligase (NAD(+)) LigA [K01972; EC 6.5.1.2]
